Organism: Lotus japonicus
Source: MapMan bin assignment (MapMan store resource 543)

Structure (83):
lotjagi5g1v0361200, lotjagi6g1v0091200, lotjagi5g1v0069100, lotjagi6g1v0104000, lotjagi5g1v0173900, lotjagi1g1v0205900, lotjagi1g1v0440200, lotjagi6g1v0140100, lotjagi1g1v0512200, lotjagi2g1v0081300, lotjagi1g1v0776300, lotjagi3g1v0233900, lotjagi1g1v0091100, lotjagi2g1v0382900, lotjagi3g1v0367900, lotjagi4g1v0137000_lc, lotjagi1g1v0575700, lotjagi3g1v0281100, lotjagi3g1v0281600, lotjagi4g1v0300900, lotjagi3g1v0331700, lotjagi5g1v0354800, lotjagi1g1v0732900, lotjagi3g1v0169600, lotjagi2g1v0366200,
lotjagi1g1v0016500, lotjagi1g1v0124700, lotjagi4g1v0024600, lotjagi1g1v0447600, lotjagi4g1v0064100, lotjagi6g1v0091500, lotjagi1g1v0553900, lotjagi1g1v0433000_lc, lotjagi3g1v0483400, lotjagi3g1v0277900, lotjagi1g1v0771500, lotjagi6g1v0090900, lotjagi1g1v0714800, lotjagi6g1v0217300, lotjagi4g1v0266100, lotjagi6g1v0091300, lotjagi5g1v0108600, lotjagi6g1v0091000, lotjagi2g1v0370600, lotjagi3g1v0277600, lotjagi2g1v0382800, lotjagi5g1v0211600_lc, lotjagi4g1v0300700, lotjagi3g1v0495600, lotjagi2g1v0366700,
lotjagi6g1v0133900, lotjagi2g1v0355000, lotjagi5g1v0009100, lotjagi5g1v0253600, lotjagi4g1v0094100, lotjagi1g1v0594200, lotjagi3g1v0281000, lotjagi1g1v0566800, lotjagi6g1v0129500, lotjagi1g1v0091300, lotjagi3g1v0495500, lotjagi3g1v0495800, lotjagi4g1v0407000, lotjagi6g1v0129300, lotjagi3g1v0495900, lotjagi6g1v0129400, lotjagi1g1v0240800, lotjagi5g1v0176500_lc, lotjagi3g1v0248100, lotjagi1g1v0698500, lotjagi6g1v0081600, lotjagi5g1v0061500, lotjagi1g1v0336300_lc, lotjagi3g1v0169700, lotjagi1g1v0204100,
lotjagi1g1v0712500_lc, lotjagi2g1v0370400, lotjagi3g1v0234200, lotjagi3g1v0290800, lotjagi4g1v0433300, lotjagi1g1v0447700, lotjagi6g1v0129600, lotjagi3g1v0277700

Histone chaperone activities (26):
lotjagi1g1v0410000, lotjagi3g1v0520300, lotjagi3g1v0110400_lc, lotjagi4g1v0409000, lotjagi6g1v0051400, lotjagi1g1v0557300, lotjagi3g1v0175400, lotjagi1g1v0259000, lotjagi1g1v0589200_lc, lotjagi3g1v0026700, lotjagi1g1v0481300, lotjagi4g1v0116100, lotjagi4g1v0310600, lotjagi3g1v0025800, lotjagi3g1v0482100_lc, lotjagi1g1v0157000, lotjagi6g1v0230600, lotjagi1g1v0218800, lotjagi6g1v0231800, lotjagi2g1v0396800, lotjagi4g1v0022400, lotjagi6g1v0051500, lotjagi2g1v0256800, lotjagi1g1v0266200, lotjagi2g1v0081600,
lotjagi1g1v0488100

Post-translational histone modification (209):
lotjagi1g1v0231500, lotjagi2g1v0212600, lotjagi6g1v0290500, lotjagi4g1v0460800, lotjagi5g1v0349400, lotjagi5g1v0242300, lotjagi1g1v0254800, lotjagi2g1v0381400, lotjagi6g1v0214500, lotjagi4g1v0264100, lotjagi1g1v0369600, lotjagi5g1v0212200, lotjagi3g1v0538000, lotjagi2g1v0010500, lotjagi1g1v0553700, lotjagi3g1v0181900, lotjagi6g1v0261900, lotjagi6g1v0227400, lotjagi5g1v0351900, lotjagi5g1v0201900_lc, lotjagi4g1v0002700, lotjagi4g1v0099900, lotjagi1g1v0016800, lotjagi3g1v0043800, lotjagi1g1v0704900,
lotjagi1g1v0792300_lc, lotjagi1g1v0441700, lotjagi4g1v0229800, lotjagi5g1v0047100, lotjagi1g1v0202200, lotjagi3g1v0154700, lotjagi4g1v0343100, lotjagi4g1v0225200, lotjagi1g1v0339200, lotjagi5g1v0276300, lotjagi5g1v0361300, lotjagi3g1v0480900, lotjagi5g1v0221900, lotjagi3g1v0322300, lotjagi3g1v0259700, lotjagi1g1v0409900, lotjagi3g1v0100700, lotjagi1g1v0782300_lc, lotjagi5g1v0141300, lotjagi2g1v0405800, lotjagi2g1v0419200, lotjagi1g1v0401600, lotjagi2g1v0336400, lotjagi2g1v0210600, lotjagi1g1v0322700,
lotjagi5g1v0292500_lc, lotjagi1g1v0284200, lotjagi1g1v0793400, lotjagi3g1v0208200, lotjagi2g1v0165900, lotjagi4g1v0451000, lotjagi1g1v0208800, lotjagi3g1v0338000, lotjagi1g1v0564200, lotjagi1g1v0268000, lotjagi1g1v0740700, lotjagi3g1v0417800, lotjagi6g1v0265800, lotjagi4g1v0176600, lotjagi6g1v0199300, lotjagi1g1v0772200, lotjagi2g1v0231000, lotjagi1g1v0782400, lotjagi5g1v0009600_lc, lotjagi2g1v0448300, lotjagi3g1v0458000, lotjagi3g1v0191300, lotjagi3g1v0151400, lotjagi3g1v0057000, lotjagi3g1v0394900,
lotjagi3g1v0502000, lotjagi5g1v0202300_lc, lotjagi5g1v0191500, lotjagi4g1v0047800, lotjagi5g1v0202100, lotjagi1g1v0529500, lotjagi3g1v0083100, lotjagi1g1v0106300, lotjagi6g1v0032900, lotjagi3g1v0023300, lotjagi6g1v0214400, lotjagi1g1v0146200, lotjagi3g1v0126000, lotjagi5g1v0114800, lotjagi3g1v0370400, lotjagi2g1v0201400, lotjagi2g1v0312500, lotjagi2g1v0021700, lotjagi6g1v0103100, lotjagi6g1v0242900, lotjagi4g1v0230000, lotjagi1g1v0757000, lotjagi5g1v0244300, lotjagi4g1v0094200, lotjagi1g1v0177500,
lotjagi2g1v0166600_lc, lotjagi2g1v0247800, lotjagi3g1v0428100, lotjagi6g1v0011800, lotjagi1g1v0716300, lotjagi6g1v0249800, lotjagi4g1v0343000, lotjagi4g1v0173500, lotjagi4g1v0058600, lotjagi1g1v0587600, lotjagi3g1v0446000, lotjagi4g1v0011800, lotjagi5g1v0202400_lc, lotjagi1g1v0136700, lotjagi2g1v0420300, lotjagi1g1v0750900, lotjagi2g1v0381600, lotjagi3g1v0193200, lotjagi4g1v0081200_lc, lotjagi3g1v0374100, lotjagi1g1v0707900, lotjagi5g1v0307200, lotjagi5g1v0259800, lotjagi1g1v0317200, lotjagi5g1v0041400,
lotjagi6g1v0135200, lotjagi1g1v0224300, lotjagi4g1v0113800_lc, lotjagi1g1v0713200, lotjagi1g1v0165100, lotjagi5g1v0209600, lotjagi3g1v0516000, lotjagi3g1v0530600, lotjagi1g1v0633100, lotjagi5g1v0018700, lotjagi2g1v0410300, lotjagi4g1v0169200_lc, lotjagi3g1v0452100, lotjagi3g1v0462600, lotjagi2g1v0234500, lotjagi3g1v0496400, lotjagi2g1v0369500, lotjagi2g1v0252800, lotjagi3g1v0479900, lotjagi1g1v0772300, lotjagi6g1v0340100, lotjagi3g1v0379600, lotjagi5g1v0222200, lotjagi6g1v0043600, lotjagi1g1v0176200,
lotjagi1g1v0642000, lotjagi5g1v0201800, lotjagi4g1v0370900_lc, lotjagi1g1v0296100, lotjagi5g1v0356400, lotjagi5g1v0292200, lotjagi4g1v0341500, lotjagi2g1v0318800_lc, lotjagi4g1v0254400, lotjagi5g1v0153400, lotjagi2g1v0102200, lotjagi4g1v0100000_lc, lotjagi5g1v0288900, lotjagi4g1v0327700, lotjagi1g1v0358500, lotjagi2g1v0403200, lotjagi5g1v0173200, lotjagi5g1v0334000, lotjagi4g1v0410000, lotjagi5g1v0257300, lotjagi1g1v0425700, lotjagi5g1v0224500, lotjagi2g1v0295500, lotjagi1g1v0408500, lotjagi5g1v0196800,
lotjagi5g1v0076800, lotjagi4g1v0016500, lotjagi3g1v0125800, lotjagi2g1v0074300, lotjagi1g1v0226000_lc, lotjagi5g1v0272700_lc, lotjagi3g1v0100200, lotjagi2g1v0395800, lotjagi6g1v0011500, lotjagi5g1v0167800, lotjagi3g1v0394500_lc, lotjagi2g1v0009700, lotjagi1g1v0267000, lotjagi5g1v0231900, lotjagi2g1v0350800, lotjagi2g1v0433900, lotjagi1g1v0642600, lotjagi3g1v0536500, lotjagi4g1v0302100, lotjagi2g1v0112800, lotjagi4g1v0022400, lotjagi1g1v0417700, lotjagi4g1v0090500, lotjagi3g1v0172700, lotjagi1g1v0680000,
lotjagi5g1v0131000, lotjagi3g1v0029200, lotjagi1g1v0425600, lotjagi5g1v0259700, lotjagi6g1v0338300, lotjagi1g1v0317400_lc, lotjagi1g1v0767100, lotjagi3g1v0235600, lotjagi6g1v0142500

Nucleosome remodeling (97):
lotjagi1g1v0027400, lotjagi5g1v0316700, lotjagi4g1v0017200, lotjagi1g1v0189800, lotjagi3g1v0384500, lotjagi4g1v0345700, lotjagi3g1v0551000, lotjagi3g1v0111300, lotjagi1g1v0378800, lotjagi4g1v0415500, lotjagi6g1v0158100, lotjagi1g1v0586100, lotjagi3g1v0467700, lotjagi5g1v0210000_lc, lotjagi1g1v0478100, lotjagi1g1v0599800_lc, lotjagi6g1v0328200, lotjagi3g1v0555700, lotjagi3g1v0122100, lotjagi4g1v0148300, lotjagi6g1v0287900, lotjagi6g1v0062300, lotjagi1g1v0425600, lotjagi6g1v0001300, lotjagi1g1v0759100,
lotjagi6g1v0336200, lotjagi3g1v0481400, lotjagi1g1v0670100, lotjagi1g1v0783300, lotjagi1g1v0186700, lotjagi4g1v0022000, lotjagi1g1v0757000, lotjagi6g1v0252700_lc, lotjagi6g1v0135200, lotjagi5g1v0141100_lc, lotjagi5g1v0062500, lotjagi2g1v0013900, lotjagi3g1v0520300, lotjagi1g1v0238200, lotjagi1g1v0388300, lotjagi2g1v0087800, lotjagi3g1v0242000, lotjagi3g1v0174700, lotjagi4g1v0061500, lotjagi1g1v0569600, lotjagi1g1v0566700, lotjagi5g1v0260900, lotjagi3g1v0534700, lotjagi1g1v0264000, lotjagi4g1v0222400,
lotjagi2g1v0461900, lotjagi2g1v0457100, lotjagi4g1v0316600, lotjagi1g1v0199000, lotjagi2g1v0247800, lotjagi1g1v0391200, lotjagi6g1v0220100, lotjagi1g1v0590700, lotjagi3g1v0507400, lotjagi3g1v0452700, lotjagi4g1v0253700, lotjagi2g1v0422300_lc, lotjagi5g1v0354400, lotjagi6g1v0306600, lotjagi4g1v0346800, lotjagi4g1v0317300, lotjagi5g1v0242300, lotjagi1g1v0131200, lotjagi1g1v0048100, lotjagi3g1v0408800, lotjagi2g1v0054100, lotjagi1g1v0524300, lotjagi1g1v0660800, lotjagi4g1v0202100, lotjagi1g1v0749700,
lotjagi1g1v0016800, lotjagi6g1v0026800, lotjagi4g1v0244200, lotjagi5g1v0210700, lotjagi2g1v0010000_lc, lotjagi3g1v0172500, lotjagi4g1v0265000, lotjagi4g1v0052100, lotjagi6g1v0154100, lotjagi1g1v0336400, lotjagi5g1v0157200, lotjagi3g1v0516000, lotjagi3g1v0332100, lotjagi6g1v0108400, lotjagi4g1v0370900_lc, lotjagi1g1v0191200, lotjagi4g1v0411000, lotjagi3g1v0469700, lotjagi6g1v0131300_lc, lotjagi1g1v0720400, lotjagi2g1v0248100, lotjagi2g1v0381600

DNA methylation (108):
lotjagi1g1v0004400, lotjagi1g1v0026400, lotjagi1g1v0056000, lotjagi1g1v0073900, lotjagi1g1v0089300, lotjagi1g1v0126100_lc, lotjagi1g1v0126200_lc, lotjagi1g1v0126400_lc, lotjagi1g1v0126600_lc, lotjagi1g1v0178300, lotjagi1g1v0265300_lc, lotjagi1g1v0286400, lotjagi1g1v0288900, lotjagi1g1v0372300, lotjagi1g1v0398900, lotjagi1g1v0408600, lotjagi1g1v0436700, lotjagi1g1v0439500, lotjagi1g1v0543800_lc, lotjagi1g1v0563100, lotjagi1g1v0567400, lotjagi1g1v0575900, lotjagi1g1v0611100, lotjagi1g1v0655200, lotjagi1g1v0679900,
lotjagi1g1v0776800_lc, lotjagi1g1v0781900, lotjagi1g1v0793600, lotjagi2g1v0014000, lotjagi2g1v0135600, lotjagi2g1v0168300, lotjagi2g1v0224800, lotjagi2g1v0234500, lotjagi2g1v0244100, lotjagi2g1v0352800, lotjagi2g1v0356800, lotjagi2g1v0384000, lotjagi2g1v0390800, lotjagi2g1v0414100_lc, lotjagi2g1v0414200_lc, lotjagi2g1v0434400, lotjagi2g1v0451600, lotjagi2g1v0453800, lotjagi3g1v0012600, lotjagi3g1v0044200, lotjagi3g1v0044300, lotjagi3g1v0044400, lotjagi3g1v0061600, lotjagi3g1v0102400, lotjagi3g1v0114800,
lotjagi3g1v0150100, lotjagi3g1v0158900, lotjagi3g1v0172800, lotjagi3g1v0183600_lc, lotjagi3g1v0280400, lotjagi3g1v0280500, lotjagi3g1v0309900, lotjagi3g1v0350700, lotjagi3g1v0350900, lotjagi3g1v0356500, lotjagi3g1v0370500_lc, lotjagi3g1v0370700_lc, lotjagi3g1v0498000, lotjagi3g1v0539400, lotjagi4g1v0038900, lotjagi4g1v0054200, lotjagi4g1v0085500, lotjagi4g1v0123200, lotjagi4g1v0146500, lotjagi4g1v0151300, lotjagi4g1v0160300, lotjagi4g1v0231800, lotjagi4g1v0239000, lotjagi4g1v0262300, lotjagi4g1v0272500,
lotjagi4g1v0278600, lotjagi4g1v0407700, lotjagi4g1v0419100, lotjagi4g1v0425900, lotjagi5g1v0090900_lc, lotjagi5g1v0096000_lc, lotjagi5g1v0098400, lotjagi5g1v0122100, lotjagi5g1v0133900, lotjagi5g1v0164100, lotjagi5g1v0197200, lotjagi5g1v0219800, lotjagi5g1v0259700, lotjagi5g1v0259800, lotjagi5g1v0272200, lotjagi5g1v0272500, lotjagi5g1v0309100, lotjagi5g1v0342300_lc, lotjagi6g1v0023300, lotjagi6g1v0038600, lotjagi6g1v0061200, lotjagi6g1v0061300, lotjagi6g1v0123800, lotjagi6g1v0152000, lotjagi6g1v0160300,
lotjagi6g1v0190800, lotjagi6g1v0190900, lotjagi6g1v0223200, lotjagi6g1v0275900, lotjagi6g1v0276700, lotjagi6g1v0284000, lotjagi6g1v0349600, lotjagi6g1v0358800

DNA homeostasis (7):
lotjagi1g1v0072600 lotjagi2g1v0276000 lotjagi4g1v0050700 lotjagi4g1v0250800 lotjagi4g1v0400200 lotjagi5g1v0339100 lotjagi6g1v0337400

Organelle machinery (4):
lotjagi4g1v0158200, lotjagi1g1v0746900, lotjagi5g1v0264200_lc, lotjagi2g1v0460900

MapMan bin: Chromatin organisation
Identifier: 12
Child terms with annotated genes: Chromatin organisation > chromatin structure (83); Chromatin organisation > histone chaperone activities (26); Chromatin organisation > post-translational histone modification (209); Chromatin organisation > nucleosome remodeling (97); Chromatin organisation > DNA methylation (108); Chromatin organisation > DNA homeostasis (7); Chromatin organisation > organelle machinery (4)
